Organism: Zea mays ver5

Inferred computationally, by protein orthology, from the curated rice pathway; names of forms and residue numbers follow that pathway's proteins.

Steps in order:

Reaction 1: GDP-mannose 4,6-dehydratase
Reaction: GDP-Man [cytosol] → H2O [cytosol] + GDP-4-dehydro-6-deoxy-D-mannose [cytoplasm]
Catalyst: GDP-mannose 4,6-dehydratase [Golgi membrane], GDP-mannose 4,6-dehydratase activity (EC 4.2.1.47)
Where:
  GDP-Man = GDP-alpha-D-mannose(2-)
  GDP-4-dehydro-6-deoxy-D-mannose = GDP-4-dehydro-6-deoxy-alpha-D-mannose
  GDP-mannose 4,6-dehydratase = any of Zm00001eb317540, Homologues of NAD dependent epimerase/dehydratase family domain containing protein (LOC_OS04G52730.1), Homologues of GDP-mannose 4,6 dehydratase 2 (LOC_OS06G04620.1), Zm00001eb257590, Homologues of NAD dependent epimerase/dehydratase family protein (LOC_OS08G03570.1), Homologues of NAD dependent epimerase/dehydratase family domain containing protein (LOC_OS03G16980.1), Homologues of UDP-glucuronate 4-epimerase (LOC_OS03G14540.1), Homologues of NAD dependent epimerase/dehydratase family protein (LOC_OS06G08810.1), Homologues of NAD dependent epimerase/dehydratase family domain containing protein (LOC_OS03G17000.1)
  Homologues of NAD dependent epimerase/dehydratase family domain containing protein (LOC_OS04G52730.1) = any of Zm00001eb431050, Zm00001eb070550
  Homologues of GDP-mannose 4,6 dehydratase 2 (LOC_OS06G04620.1) = any of Zm00001eb270090, Zm00001eb377770
  Homologues of NAD dependent epimerase/dehydratase family protein (LOC_OS08G03570.1) = any of Zm00001eb396490, Zm00001eb014110
  Homologues of NAD dependent epimerase/dehydratase family domain containing protein (LOC_OS03G16980.1) = any of Zm00001eb012580, Zm00001eb397580
  Homologues of UDP-glucuronate 4-epimerase (LOC_OS03G14540.1) = any of Zm00001eb438750, Zm00001eb398580, Zm00001eb010710
  Homologues of NAD dependent epimerase/dehydratase family protein (LOC_OS06G08810.1) = any of Zm00001eb278370, Zm00001eb374410
  Homologues of NAD dependent epimerase/dehydratase family domain containing protein (LOC_OS03G17000.1) = any of Zm00001eb155810, Zm00001eb397570, Zm00001eb012590, Zm00001eb043460
Next: step 2

Reaction 2: GDP-L-fucose synthase
Reaction: NADPH [cytosol] + GDP-4-dehydro-6-deoxy-D-mannose [cytoplasm] → NADP+ [cytosol] + GDP-Fuc [cytosol]
Catalyst: Zm00001eb388990 [cytosol], GDP-L-fucose synthase activity (EC 1.1.1.271)
Where:
  GDP-Fuc = GDP-L-fucose

Participating genes (20): Zm00001eb010710, Zm00001eb012580, Zm00001eb012590, Zm00001eb014110, Zm00001eb043460, Zm00001eb070550, Zm00001eb155810, Zm00001eb257590, Zm00001eb270090, Zm00001eb278370, Zm00001eb317540, Zm00001eb374410, Zm00001eb377770, Zm00001eb388990, Zm00001eb396490, Zm00001eb397570, Zm00001eb397580, Zm00001eb398580, Zm00001eb431050, Zm00001eb438750

Pathway: GDP-L-fucose biosynthesis I (from GDP-D-mannose)
Plant Reactome R-ZMY-1119620

Part of: Carbohydrate metabolism